Tricarboxylic acid cycle in Brucella abortus 2308

Class: Carbohydrate metabolism. Proteins placed by automatic annotation (unreviewed entries).

Sub-pathway: isocitrate from oxaloacetate
Step 1 of 2: citrate synthase (unknown stereospecificity) (EC 2.3.3.16); citrate (Si)-synthase (EC 2.3.3.1). Genes: gltA (BAB1_1170, Q2YRQ8)
  oxaloacetate + acetyl-CoA + H2O = citrate + CoA + H(+) [RHEA:16845]
Step 2 of 2: aconitate hydratase (EC 4.2.1.3); 2-methylisocitrate dehydratase (EC 4.2.1.99). Genes: BAB1_0090 (Q2YNU1)
  citrate = D-threo-isocitrate [RHEA:10336]
  (2S,3R)-3-hydroxybutane-1,2,3-tricarboxylate = 2-methyl-cis-aconitate + H2O [RHEA:17941]

Sub-pathway: succinate from succinyl-CoA (ligase route)
Step 1 of 1: succinate--CoA ligase (ADP-forming) (EC 6.2.1.5); succinate--CoA ligase (GDP-forming) (EC 6.2.1.4). Genes: sucD (BAB1_1925, Q2YLS1)
  succinate + ATP + CoA = succinyl-CoA + ADP + phosphate [RHEA:17661]
  GTP + succinate + CoA = succinyl-CoA + GDP + phosphate [RHEA:22120]
Step 1 of 1: succinate--CoA ligase (ADP-forming) (EC 6.2.1.5); succinate--CoA ligase (GDP-forming) (EC 6.2.1.4); malate--CoA ligase (EC 6.2.1.9). Genes: sucC (BAB1_1926, Q2YLS0)
  succinate + ATP + CoA = succinyl-CoA + ADP + phosphate [RHEA:17661]
  GTP + succinate + CoA = succinyl-CoA + GDP + phosphate [RHEA:22120]
  (S)-malate + ATP + CoA = (S)-malyl-CoA + ADP + phosphate [RHEA:26193]

Sub-pathway: fumarate from succinate (eukaryal route)
Step 1 of 1: succinate dehydrogenase (EC 1.3.5.1). Genes: BAB1_1901 (Q2YLQ1), BAB1_1900 (Q2YLQ2)
  a quinone + succinate = fumarate + a quinol [RHEA:40523]

Sub-pathway: (S)-malate from fumarate
Step 1 of 1: fumarate hydratase (EC 4.2.1.2). Genes: fumC (BAB2_0186, Q2YIJ6)
  (S)-malate = fumarate + H2O [RHEA:12460]

Not placed at a step:
Other members. Genes: BAB1_1902 (Q2YLQ0)
